One subsystem of EMBL GEMs Kiloniella spongiae MEBiC09566, a genome-scale metabolic model of Kiloniella spongiae MEBiC09566: 125 reactions and 17 genes.
The model file names no subsystems; reactions are grouped by the subsystem or pathway that their identifiers have in BiGG, VMH, KEGG or MetaCyc, so a group may be only a fragment of its pathway.

- Dodecanoyl-ACP (n-C12:0ACP) + H+ + Phosphate -> Acyl carrier protein + Dodecanoly-phosphate (n-C12:0) in the cytosol. Acyl-(acyl carrier protein):phosphate acyltransferase (C12:0), encoded by WP_047765600.1.
- Dodecanoly-phosphate (n-C12:0) + Glycerol 3-phosphate -> 1-dodecanoyl-sn-glycerol 3-phosphate + H+ + Phosphate in the cytosol. Acyl-phosphate:glycerol-3-phosphate acyltransferase (C12:0), encoded by WP_047764706.1.
- 1-dodecanoyl-sn-glycerol 3-phosphate + Dodecanoyl-ACP (n-C12:0ACP) -> Acyl carrier protein + 1,2-didodecanoyl-sn-glycerol 3-phosphate in the cytosol. 1-tetradecanoyl-sn-glycerol 3-phosphate O-acyltransferase (n-C12:0) (EC 2.3.1.51), encoded by WP_047764368.1.
- CTP + H+ + 1,2-didodecanoyl-sn-glycerol 3-phosphate -> CDP-1,2-didodecanoylglycerol + Diphosphate in the cytosol. CDP-diacylglycerol synthetase (n-C12:0) (EC 2.7.7.41), encoded by WP_047763555.1 or WP_047764369.1.
- CDP-1,2-didodecanoylglycerol + Glycerol 3-phosphate -> CMP + H+ + Phosphatidylglycerophosphate (didodecanoyl, n-C12:0) in the cytosol. Phosphatidylglycerol synthase (n-C12:0) (EC 2.7.8.5), encoded by WP_047763983.1.
- H2O + Phosphatidylglycerophosphate (didodecanoyl, n-C12:0) -> Phosphatidylglycerol (didodecanoyl, n-C12:0) + Phosphate in the cytosol. Phosphatidylglycerol phosphate phosphatase (n-C14:0) (EC 3.1.3.27), encoded by WP_047763427.1.
- Dodecanoly-phosphate (n-C12:0) + H2O -> Dodecanoate (n-C12:0) + 2 H+ + Phosphate in the cytosol. Acylphosphatase (C12:0), encoded by WP_047765241.1.
- 2-Acyl-sn-glycero-3-phosphoethanolamine (n-C12:0) + ATP + Dodecanoate (n-C12:0) -> AMP + Phosphatidylethanolamine (didodecanoyl, n-C12:0) + Diphosphate in the cytosol. 2-acyl-glycerophospho-ethanolamine acyltransferase (n-C12:0), encoded by WP_047762761.1.
- 2-Acyl-sn-glycero-3-phosphoglycerol (n-C12:0) + ATP + Dodecanoate (n-C12:0) -> AMP + Phosphatidylglycerol (didodecanoyl, n-C12:0) + Diphosphate in the cytosol. 2-acyl-glycerophospho-glycerol acyltransferase (n-C12:0), encoded by WP_047762761.1.
- H+ + Myristoyl-ACP (n-C14:0ACP) + Phosphate -> Acyl carrier protein + Tetradecanoyl-phosphate (n-C14:0) in the cytosol. Acyl-(acyl carrier protein):phosphate acyltransferase (C14:0), encoded by WP_047765600.1.
- Glycerol 3-phosphate + Tetradecanoyl-phosphate (n-C14:0) -> 1-tetradecanoyl-sn-glycerol 3-phosphate + H+ + Phosphate in the cytosol. Acyl-phosphate:glycerol-3-phosphate acyltransferase (C14:0), encoded by WP_047764706.1.
- 1-tetradecanoyl-sn-glycerol 3-phosphate + Myristoyl-ACP (n-C14:0ACP) -> Acyl carrier protein + 1,2-ditetradecanoyl-sn-glycerol 3-phosphate in the cytosol. 1-tetradecanoyl-sn-glycerol 3-phosphate O-acyltransferase (n-C14:0) (EC 2.3.1.51), encoded by WP_047764368.1.
- CTP + H+ + 1,2-ditetradecanoyl-sn-glycerol 3-phosphate -> CDP-1,2-ditetradecanoylglycerol + Diphosphate in the cytosol. CDP-diacylglycerol synthetase (n-C14:0) (EC 2.7.7.41), encoded by WP_047763555.1 or WP_047764369.1.
- CDP-1,2-ditetradecanoylglycerol + Glycerol 3-phosphate -> CMP + H+ + Phosphatidylglycerophosphate (ditetradecanoyl, n-C14:0) in the cytosol. Phosphatidylglycerol synthase (n-C14:0), encoded by WP_047763983.1.
- H2O + Phosphatidylglycerophosphate (ditetradecanoyl, n-C14:0) -> Phosphatidylglycerol (ditetradecanoyl, n-C14:0) + Phosphate in the cytosol. Phosphatidylglycerol phosphate phosphatase (n-C14:0), encoded by WP_047763427.1.
- H2O + Tetradecanoyl-phosphate (n-C14:0) -> 2 H+ + Phosphate + Tetradecanoate (n-C14:0) in the cytosol. Acylphosphatase (C14:0), encoded by WP_047765241.1.
- 2-Acyl-sn-glycero-3-phosphoethanolamine (n-C14:0) + ATP + Tetradecanoate (n-C14:0) -> AMP + Phosphatidylethanolamine (ditetradecanoyl, n-C14:0) + Diphosphate in the cytosol. 2-acyl-glycerophospho-ethanolamine acyltransferase (n-C14:0), encoded by WP_047762761.1.
- 2-Acyl-sn-glycero-3-phosphoglycerol (n-C14:0) + ATP + Tetradecanoate (n-C14:0) -> AMP + Phosphatidylglycerol (ditetradecanoyl, n-C14:0) + Diphosphate in the cytosol. 2-acyl-glycerophospho-glycerol acyltransferase (n-C14:0), encoded by WP_047762761.1.
- H+ + Phosphate + Cis-tetradec-7-enoyl-[acyl-carrier protein] (n-C14:1) -> Acyl carrier protein + Tetradecanoyl-phosphate (n-C14:1) in the cytosol. Acyl-(acyl carrier protein):phosphate acyltransferase (C14:1), encoded by WP_047765600.1.
- Glycerol 3-phosphate + Tetradecanoyl-phosphate (n-C14:1) -> 1-tetradec-7-enoyl-sn-glycerol 3-phosphate + H+ + Phosphate in the cytosol. Acyl-phosphate:glycerol-3-phosphate acyltransferase (C14:1), encoded by WP_047764706.1.
- 1-tetradec-7-enoyl-sn-glycerol 3-phosphate + Cis-tetradec-7-enoyl-[acyl-carrier protein] (n-C14:1) -> Acyl carrier protein + 1,2-ditetradec-7-enoyl-sn-glycerol 3-phosphate in the cytosol. 1-tetradec-7-enoyl-sn-glycerol 3-phosphate O-acyltransferase (n-C14:1) (EC 2.3.1.51), encoded by WP_047764368.1.
- CTP + H+ + 1,2-ditetradec-7-enoyl-sn-glycerol 3-phosphate -> CDP-1,2-ditetradec-7-enoylglycerol + Diphosphate in the cytosol. CDP-diacylglycerol synthetase (n-C14:1) (EC 2.7.7.41), encoded by WP_047763555.1 or WP_047764369.1.
- CDP-1,2-ditetradec-7-enoylglycerol + Glycerol 3-phosphate -> CMP + H+ + Phosphatidylglycerophosphate (ditetradec-7-enoyl, n-C14:1) in the cytosol. Phosphatidylglycerol synthase (n-C14:1), no gene assigned.
- H2O + Phosphatidylglycerophosphate (ditetradec-7-enoyl, n-C14:1) -> Phosphatidylglycerol (ditetradec-7-enoyl, n-C14:1) + Phosphate in the cytosol. Phosphatidylglycerol phosphate phosphatase (n-C14:1), encoded by WP_047763427.1.
- H2O + Tetradecanoyl-phosphate (n-C14:1) -> 2 H+ + Phosphate + Tetradecenoate (n-C14:1) in the cytosol. Acylphosphatase (C14:1), encoded by WP_047765241.1.
- 2-Acyl-sn-glycero-3-phosphoethanolamine (n-C14:1) + ATP + Tetradecenoate (n-C14:1) -> AMP + Phosphatidylethanolamine (ditetradec-7-enoyl, n-C14:1) + Diphosphate in the cytosol. 2-acyl-glycerophospho-ethanolamine acyltransferase (n-C14:1), encoded by WP_047762761.1.
- 2-Acyl-sn-glycero-3-phosphoglycerol (n-C14:1) + ATP + Tetradecenoate (n-C14:1) -> AMP + Phosphatidylglycerol (ditetradec-7-enoyl, n-C14:1) + Diphosphate in the cytosol. 2-acyl-glycerophospho-glycerol acyltransferase (n-C14:1), encoded by WP_047762761.1.
- H+ + Palmitoyl-ACP (n-C16:0ACP) + Phosphate -> Acyl carrier protein + Hexadecanoyl-phosphate (n-C16:0) in the cytosol. Acyl-(acyl carrier protein):phosphate acyltransferase (C16:0), encoded by WP_047765600.1.
- Glycerol 3-phosphate + Hexadecanoyl-phosphate (n-C16:0) -> 1-hexadecanoyl-sn-glycerol 3-phosphate + H+ + Phosphate in the cytosol. Acyl-phosphate:glycerol-3-phosphate acyltransferase (C16:0), encoded by WP_047764706.1.
- 1-hexadecanoyl-sn-glycerol 3-phosphate + Palmitoyl-ACP (n-C16:0ACP) -> Acyl carrier protein + 1,2-dihexadecanoyl-sn-glycerol 3-phosphate in the cytosol. 1-hexadecanoyl-sn-glycerol 3-phosphate O-acyltransferase (n-C16:0) (EC 2.3.1.51), encoded by WP_047764368.1 or WP_053005581.1.
- CTP + H+ + 1,2-dihexadecanoyl-sn-glycerol 3-phosphate -> CDP-1,2-dihexadecanoylglycerol + Diphosphate in the cytosol. CDP-diacylglycerol synthetase (n-C16:0) (EC 2.7.7.41), encoded by WP_047763555.1 or WP_047764369.1.
- CDP-1,2-dihexadecanoylglycerol + Glycerol 3-phosphate -> CMP + H+ + Phosphatidylglycerophosphate (dihexadecanoyl, n-C16:0) in the cytosol. Phosphatidylglycerol synthase (n-C16:0) (EC 2.7.8.5), encoded by WP_047763983.1.
- H2O + Phosphatidylglycerophosphate (dihexadecanoyl, n-C16:0) -> Phosphatidylglycerol (dihexadecanoyl, n-C16:0) + Phosphate in the cytosol. Phosphatidylglycerol phosphate phosphatase (n-C16:0) (EC 3.1.3.27), encoded by WP_047763427.1.
- CDP-1,2-dihexadecanoylglycerol + L-Serine -> CMP + H+ + Phosphatidylserine (dihexadecanoyl, n-C16:0) in the cytosol. Phosphatidylserine syntase (n-C16:0) (EC 2.7.8.8), encoded by WP_047764804.1.
- H+ + Phosphatidylserine (dihexadecanoyl, n-C16:0) -> CO2 + Phosphatidylethanolamine (dihexadecanoyl, n-C16:0) in the cytosol. Phosphatidylserine decarboxylase (n-C16:0) (EC 4.1.1.65), encoded by WP_047764805.1.
- H2O + Hexadecanoyl-phosphate (n-C16:0) -> 2 H+ + Hexadecanoate (n-C16:0) + Phosphate in the cytosol. Acylphosphatase (C16:0), encoded by WP_047765241.1.
- 2-Acyl-sn-glycero-3-phosphoethanolamine (n-C16:0) + ATP + Hexadecanoate (n-C16:0) -> AMP + Phosphatidylethanolamine (dihexadecanoyl, n-C16:0) + Diphosphate in the cytosol. 2-acyl-glycerophospho-ethanolamine acyltransferase (n-C16:0) (EC 2.3.1.40), encoded by WP_047762761.1.
- 2-Acyl-sn-glycero-3-phosphoglycerol (n-C16:0) + ATP + Hexadecanoate (n-C16:0) -> AMP + Phosphatidylglycerol (dihexadecanoyl, n-C16:0) + Diphosphate in the cytosol. 2-acyl-glycerophospho-glycerol acyltransferase (n-C16:0), encoded by WP_047762761.1.
- H+ + Cis-hexadec-9-enoyl-[acyl-carrier protein] (n-C16:1) + Phosphate -> Acyl carrier protein + Hexadecanoyl-phosphate (n-C16:1) in the cytosol. Acyl-(acyl carrier protein):phosphate acyltransferase (C16:1), encoded by WP_047765600.1.
- Glycerol 3-phosphate + Hexadecanoyl-phosphate (n-C16:1) -> 1-hexadec-9-enoyl-sn-glycerol 3-phosphate + H+ + Phosphate in the cytosol. Acyl-phosphate:glycerol-3-phosphate acyltransferase (C16:1), encoded by WP_047764706.1.
- 1-hexadec-9-enoyl-sn-glycerol 3-phosphate + Cis-hexadec-9-enoyl-[acyl-carrier protein] (n-C16:1) -> Acyl carrier protein + 1,2-dihexadec-9-enoyl-sn-glycerol 3-phosphate in the cytosol. 1-hexadec-7-enoyl-sn-glycerol 3-phosphate O-acyltransferase (n-C16:1) (EC 2.3.1.51), encoded by WP_047764368.1.
- CTP + H+ + 1,2-dihexadec-9-enoyl-sn-glycerol 3-phosphate -> CDP-1,2-dihexadec-9-enoylglycerol + Diphosphate in the cytosol. CDP-diacylglycerol synthetase (n-C16:1) (EC 2.7.7.41), encoded by WP_047763555.1 or WP_047764369.1.
- CDP-1,2-dihexadec-9-enoylglycerol + Glycerol 3-phosphate -> CMP + H+ + Phosphatidylglycerophosphate (dihexadec-9-enoyl, n-C16:1) in the cytosol. Phosphatidylglycerol synthase (n-C16:1) (EC 2.7.8.5), encoded by WP_047763983.1.
- H2O + Phosphatidylglycerophosphate (dihexadec-9-enoyl, n-C16:1) -> Phosphatidylglycerol (dihexadec-9-enoyl, n-C16:1) + Phosphate in the cytosol. Phosphatidylglycerol phosphate phosphatase (n-C16:1) (EC 3.1.3.27), encoded by WP_047763427.1.
- H2O + Hexadecanoyl-phosphate (n-C16:1) -> 2 H+ + Hexadecenoate (n-C16:1) + Phosphate in the cytosol. Acylphosphatase (C16:1), encoded by WP_047765241.1.
- 2-Acyl-sn-glycero-3-phosphoethanolamine (n-C16:1) + ATP + Hexadecenoate (n-C16:1) -> AMP + Phosphatidylethanolamine (dihexadec-9enoyl, n-C16:1) + Diphosphate in the cytosol. 2-acyl-glycerophospho-ethanolamine acyltransferase (n-C16:1), encoded by WP_047762761.1.
- 2-Acyl-sn-glycero-3-phosphoglycerol (n-C16:1) + ATP + Hexadecenoate (n-C16:1) -> AMP + Phosphatidylglycerol (dihexadec-9-enoyl, n-C16:1) + Diphosphate in the cytosol. 2-acyl-glycerophospho-glycerol acyltransferase (n-C16:1), encoded by WP_047762761.1.
- H+ + Octadecanoyl-ACP (n-C18:0ACP) + Phosphate -> Acyl carrier protein + Octadecanoyl-phosphate (n-C18:0) in the cytosol. Acyl-(acyl carrier protein):phosphate acyltransferase (C18:0), encoded by WP_047765600.1.
- Glycerol 3-phosphate + Octadecanoyl-phosphate (n-C18:0) -> 1-octadecanoyl-sn-glycerol 3-phosphate + H+ + Phosphate in the cytosol. Acyl-phosphate:glycerol-3-phosphate acyltransferase (C18:0), encoded by WP_047764706.1.
- 1-octadecanoyl-sn-glycerol 3-phosphate + Octadecanoyl-ACP (n-C18:0ACP) -> Acyl carrier protein + 1,2-dioctadecanoyl-sn-glycerol 3-phosphate in the cytosol. 1-octadecanoyl-sn-glycerol 3-phosphate O-acyltransferase (n-C18:0) (EC 2.3.1.51), encoded by WP_047764368.1.
- CTP + H+ + 1,2-dioctadecanoyl-sn-glycerol 3-phosphate -> CDP-1,2-dioctadecanoylglycerol + Diphosphate in the cytosol. CDP-diacylglycerol synthetase (n-C18:0) (EC 2.7.7.41), encoded by WP_047763555.1 or WP_047764369.1.
- CDP-1,2-dioctadecanoylglycerol + Glycerol 3-phosphate -> CMP + H+ + Phosphatidylglycerophosphate (dioctadecanoyl, n-C18:0) in the cytosol. Phosphatidylglycerol synthase (n-C18:0) (EC 2.7.8.5), encoded by WP_047763983.1.
- H2O + Phosphatidylglycerophosphate (dioctadecanoyl, n-C18:0) -> Phosphatidylglycerol (dioctadecanoyl, n-C18:0) + Phosphate in the cytosol. Phosphatidylglycerol phosphate phosphatase (n-C18:0) (EC 3.1.3.27), encoded by WP_047763427.1.
- CDP-1,2-dioctadecanoylglycerol + L-Serine -> CMP + H+ + Phosphatidylserine (dioctadecanoyl, n-C18:0) in the cytosol. Phosphatidylserine syntase (n-C18:0) (EC 2.7.8.8), encoded by WP_047764804.1.
- H+ + Phosphatidylserine (dioctadecanoyl, n-C18:0) -> CO2 + Phosphatidylethanolamine (dioctadecanoyl, n-C18:0) in the cytosol. Phosphatidylserine decarboxylase (n-C18:0) (EC 4.1.1.65), encoded by WP_047764805.1.
- H2O + Octadecanoyl-phosphate (n-C18:0) -> 2 H+ + Octadecanoate (n-C18:0) + Phosphate in the cytosol. Acylphosphatase (C18:0), encoded by WP_047765241.1.
- 2-Acyl-sn-glycero-3-phosphoethanolamine (n-C18:0) + ATP + Octadecanoate (n-C18:0) -> AMP + Phosphatidylethanolamine (dioctadecanoyl, n-C18:0) + Diphosphate in the cytosol. 2-acyl-glycerophospho-ethanolamine acyltransferase (n-C18:0) (EC 2.3.1.40), encoded by WP_047762761.1.
- 2-Acyl-sn-glycero-3-phosphoglycerol (n-C18:0) + ATP + Octadecanoate (n-C18:0) -> AMP + Phosphatidylglycerol (dioctadecanoyl, n-C18:0) + Diphosphate in the cytosol. 2-acyl-glycerophospho-glycerol acyltransferase (n-C18:0), encoded by WP_047762761.1.
- H+ + Cis-octadec-11-enoyl-[acyl-carrier protein] (n-C18:1) + Phosphate -> Acyl carrier protein + Octadecanoyl-phosphate (n-C18:1) in the cytosol. Acyl-(acyl carrier protein):phosphate acyltransferase (C18:1), encoded by WP_047765600.1.
- Glycerol 3-phosphate + Octadecanoyl-phosphate (n-C18:1) -> 1-octadec-11-enoyl-sn-glycerol 3-phosphate + H+ + Phosphate in the cytosol. Acyl-phosphate:glycerol-3-phosphate acyltransferase (C18:1), encoded by WP_047764706.1.
- 1-octadec-11-enoyl-sn-glycerol 3-phosphate + Cis-octadec-11-enoyl-[acyl-carrier protein] (n-C18:1) -> Acyl carrier protein + 1,2-dioctadec-11-enoyl-sn-glycerol 3-phosphate in the cytosol. 1-octadec-7-enoyl-sn-glycerol 3-phosphate O-acyltransferase (n-C18:1) (EC 2.3.1.51), encoded by WP_047764368.1.
- CTP + H+ + 1,2-dioctadec-11-enoyl-sn-glycerol 3-phosphate -> CDP-1,2-dioctadec-11-enoylglycerol + Diphosphate in the cytosol. CDP-diacylglycerol synthetase (n-C18:1) (EC 2.7.7.41), encoded by WP_047763555.1 or WP_047764369.1.
- CDP-1,2-dioctadec-11-enoylglycerol + Glycerol 3-phosphate -> CMP + H+ + Phosphatidylglycerophosphate (dioctadec-11-enoyl, n-C18:1) in the cytosol. Phosphatidylglycerol synthase (n-C18:1) (EC 2.7.8.5), encoded by WP_047763983.1.
- H2O + Phosphatidylglycerophosphate (dioctadec-11-enoyl, n-C18:1) -> Phosphatidylglycerol (dioctadec-11-enoyl, n-C18:1) + Phosphate in the cytosol. Phosphatidylglycerol phosphate phosphatase (n-C18:1) (EC 3.1.3.27), encoded by WP_047763427.1.
- H2O + Octadecanoyl-phosphate (n-C18:1) -> 2 H+ + Octadecenoate (n-C18:1) + Phosphate in the cytosol. Acylphosphatase (C18:1), encoded by WP_047765241.1.
- 2-Acyl-sn-glycero-3-phosphoethanolamine (n-C18:1) + ATP + Octadecenoate (n-C18:1) -> AMP + Phosphatidylethanolamine (dioctadec-11-enoyl, n-C18:1) + Diphosphate in the cytosol. 2-acyl-glycerophospho-ethanolamine acyltransferase (n-C18:1), encoded by WP_047762761.1.
- 2-Acyl-sn-glycero-3-phosphoglycerol (n-C18:1) + ATP + Octadecenoate (n-C18:1) -> AMP + Phosphatidylglycerol (dioctadec-11-enoyl, n-C18:1) + Diphosphate in the cytosol. 2-acyl-glycerophospho-glycerol acyltransferase (n-C18:1), encoded by WP_047762761.1.
- Sn-Glycero-3-phosphocholine + H2O -> Choline + Glycerol 3-phosphate + H+ in the cytosol. Glycerophosphodiester phosphodiesterase (Glycerophosphocholine) (EC 3.1.4.46), encoded by WP_047764177.1 or WP_053006091.1.
- Glycerol 3-phosphate + NAD+ <-> Dihydroxyacetone phosphate + H+ + NADH in the cytosol. Glycerol-3-phosphate dehydrogenase (NAD) (EC 1.1.1.94), encoded by WP_047763960.1 or WP_047764471.1.
- Sn-Glycero-3-phosphoethanolamine + H2O -> Ethanolamine + Glycerol 3-phosphate + H+ in the cytosol. Glycerophosphodiester phosphodiesterase (Glycerophosphoethanolamine) (EC 3.1.4.46), encoded by WP_047764177.1 or WP_053006091.1.
- Glycerophosphoserine + H2O -> Glycerol 3-phosphate + H+ + L-Serine in the cytosol. Glycerophosphodiester phosphodiesterase (Glycerophosphoserine) (EC 3.1.4.46), encoded by WP_047764177.1.
- Glycerophosphoglycerol + H2O -> Glycerol + Glycerol 3-phosphate + H+ in the cytosol. Glycerophosphodiester phosphodiesterase (Glycerophosphoglycerol) (EC 3.1.4.46), encoded by WP_047764177.1 or WP_053006091.1.
- Sn-Glycero-3-phospho-1-inositol + H2O -> Glycerol 3-phosphate + H+ + Myo-Inositol in the cytosol. Glycerophosphodiester phosphodiesterase (Glycerophosphoinositol) (EC 3.1.4.44), encoded by WP_047764177.1.
- H2O + Phosphatidylglycerophosphate (didodecanoyl, n-C12:0) -> Phosphatidylglycerol (didodecanoyl, n-C12:0) + Phosphate in the periplasm. Phosphatidylglycerol phosphate phosphatase (periplasm, n-C14:0) (EC 3.1.3.27), encoded by WP_047763427.1.
- H2O + Phosphatidylglycerol (didodecanoyl, n-C12:0) -> 2-Acyl-sn-glycero-3-phosphoglycerol (n-C12:0) + Dodecanoate (n-C12:0) + H+ in the periplasm. Phospholipase A1 (phosphatidylglycerol, n-C12:0) (periplasm), no gene assigned.
- H2O + Phosphatidylglycerol (didodecanoyl, n-C12:0) -> 1-Acyl-sn-glycero-3-phosphoglycerol (n-C12:0) + Dodecanoate (n-C12:0) + H+ in the periplasm. Phospholipase A2 (phosphatidylglycerol, n-C12:0) (periplasm), no gene assigned.
- 1-Acyl-sn-glycero-3-phosphoglycerol (n-C12:0) + H2O -> Dodecanoate (n-C12:0) + Glycerophosphoglycerol + H+ in the periplasm. Lysophospholipase L1 (2-acylglycerophosphoglycerol, n-C12:0) (periplasm), encoded by WP_047763941.1.
- H2O + Phosphatidylglycerophosphate (ditetradecanoyl, n-C14:0) -> Phosphatidylglycerol (ditetradecanoyl, n-C14:0) + Phosphate in the periplasm. Phosphatidylglycerol phosphate phosphatase (periplasm, n-C14:0), encoded by WP_047763427.1.
- H2O + Phosphatidylglycerol (ditetradecanoyl, n-C14:0) -> 2-Acyl-sn-glycero-3-phosphoglycerol (n-C14:0) + H+ + Tetradecanoate (n-C14:0) in the periplasm. Phospholipase A1 (phosphatidylglycerol, n-C14:0) (periplasm), no gene assigned.
- H2O + Phosphatidylglycerol (ditetradecanoyl, n-C14:0) -> 1-Acyl-sn-glycero-3-phosphoglycerol (n-C14:0) + H+ + Tetradecanoate (n-C14:0) in the periplasm. Phospholipase A2 (phosphatidylglycerol, n-C14:0) (periplasm), no gene assigned.
- 1-Acyl-sn-glycero-3-phosphoglycerol (n-C14:0) + H2O -> Glycerophosphoglycerol + H+ + Tetradecanoate (n-C14:0) in the periplasm. Lysophospholipase L1 (2-acylglycerophosphoglycerol, n-C14:0) (periplasm), encoded by WP_047763941.1.
- H2O + Phosphatidylglycerophosphate (ditetradec-7-enoyl, n-C14:1) -> Phosphatidylglycerol (ditetradec-7-enoyl, n-C14:1) + Phosphate in the periplasm. Phosphatidylglycerol phosphate phosphatase (periplasm, n-C14:1), encoded by WP_047763427.1.
- H2O + Phosphatidylglycerol (ditetradec-7-enoyl, n-C14:1) -> 2-Acyl-sn-glycero-3-phosphoglycerol (n-C14:1) + H+ + Tetradecenoate (n-C14:1) in the periplasm. Phospholipase A1 (phosphatidylglycerol, n-C14:1) (periplasm), no gene assigned.
- H2O + Phosphatidylglycerol (ditetradec-7-enoyl, n-C14:1) -> 1-Acyl-sn-glycero-3-phosphoglycerol (n-C14:1) + H+ + Tetradecenoate (n-C14:1) in the periplasm. Phospholipase A2 (phosphatidylglycerol, n-C14:1) (periplasm), no gene assigned.
- 1-Acyl-sn-glycero-3-phosphoglycerol (n-C14:1) + H2O -> Glycerophosphoglycerol + H+ + Tetradecenoate (n-C14:1) in the periplasm. Lysophospholipase L1 (2-acylglycerophosphoglycerol, n-C14:1) (periplasm), encoded by WP_047763941.1.
- H2O + Phosphatidylglycerophosphate (dihexadecanoyl, n-C16:0) -> Phosphatidylglycerol (dihexadecanoyl, n-C16:0) + Phosphate in the periplasm. Phosphatidylglycerol phosphate phosphatase (periplasm, n-C16:0) (EC 3.1.3.27), encoded by WP_047763427.1.
- H2O + Phosphatidylglycerol (dihexadecanoyl, n-C16:0) -> 2-Acyl-sn-glycero-3-phosphoglycerol (n-C16:0) + H+ + Hexadecanoate (n-C16:0) in the periplasm. Phospholipase A1 (phosphatidylglycerol, n-C16:0) (periplasm), no gene assigned.
- H2O + Phosphatidylglycerol (dihexadecanoyl, n-C16:0) -> 1-Acyl-sn-glycero-3-phosphoglycerol (n-C16:0) + H+ + Hexadecanoate (n-C16:0) in the periplasm. Phospholipase A2 (phosphatidylglycerol, n-C16:0) (periplasm), no gene assigned.
- 1-Acyl-sn-glycero-3-phosphoglycerol (n-C16:0) + H2O -> Glycerophosphoglycerol + H+ + Hexadecanoate (n-C16:0) in the periplasm. Lysophospholipase L1 (2-acylglycerophosphoglycerol, n-C16:0) (periplasm), encoded by WP_047763941.1.
- H2O + Phosphatidylglycerophosphate (dihexadec-9-enoyl, n-C16:1) -> Phosphatidylglycerol (dihexadec-9-enoyl, n-C16:1) + Phosphate in the periplasm. Phosphatidylglycerol phosphate phosphatase (periplasm, n-C16:1) (EC 3.1.3.27), encoded by WP_047763427.1.
- H2O + Phosphatidylglycerol (dihexadec-9-enoyl, n-C16:1) -> 2-Acyl-sn-glycero-3-phosphoglycerol (n-C16:1) + H+ + Hexadecenoate (n-C16:1) in the periplasm. Phospholipase A1 (phosphatidylglycerol, n-C16:1) (periplasm), no gene assigned.
- H2O + Phosphatidylglycerol (dihexadec-9-enoyl, n-C16:1) -> 1-Acyl-sn-glycero-3-phosphoglycerol (n-C16:1) + H+ + Hexadecenoate (n-C16:1) in the periplasm. Phospholipase A2 (phosphatidylglycerol, n-C16:1) (periplasm), no gene assigned.
- 1-Acyl-sn-glycero-3-phosphoglycerol (n-C16:1) + H2O -> Glycerophosphoglycerol + H+ + Hexadecenoate (n-C16:1) in the periplasm. Lysophospholipase L1 (2-acylglycerophosphoglycerol, n-C16:1) (periplasm), encoded by WP_047763941.1.
- H2O + Phosphatidylglycerophosphate (dioctadecanoyl, n-C18:0) -> Phosphatidylglycerol (dioctadecanoyl, n-C18:0) + Phosphate in the periplasm. Phosphatidylglycerol phosphate phosphatase (periplasm, n-C18:0) (EC 3.1.3.27), encoded by WP_047763427.1.
- H2O + Phosphatidylglycerol (dioctadecanoyl, n-C18:0) -> 2-Acyl-sn-glycero-3-phosphoglycerol (n-C18:0) + H+ + Octadecanoate (n-C18:0) in the periplasm. Phospholipase A1 (phosphatidylglycerol, n-C18:0) (periplasm), no gene assigned.
- H2O + Phosphatidylglycerol (dioctadecanoyl, n-C18:0) -> 1-Acyl-sn-glycero-3-phosphoglycerol (n-C18:0) + H+ + Octadecanoate (n-C18:0) in the periplasm. Phospholipase A2 (phosphatidylglycerol, n-C18:0) (periplasm), no gene assigned.
- 1-Acyl-sn-glycero-3-phosphoglycerol (n-C18:0) + H2O -> Glycerophosphoglycerol + H+ + Octadecanoate (n-C18:0) in the periplasm. Lysophospholipase L1 (2-acylglycerophosphoglycerol, n-C18:0) (periplasm), encoded by WP_047763941.1.
- H2O + Phosphatidylglycerophosphate (dioctadec-11-enoyl, n-C18:1) -> Phosphatidylglycerol (dioctadec-11-enoyl, n-C18:1) + Phosphate in the periplasm. Phosphatidylglycerol phosphate phosphatase (periplasm, n-C18:1) (EC 3.1.3.27), encoded by WP_047763427.1.
- H2O + Phosphatidylglycerol (dioctadec-11-enoyl, n-C18:1) -> 2-Acyl-sn-glycero-3-phosphoglycerol (n-C18:1) + H+ + Octadecenoate (n-C18:1) in the periplasm. Phospholipase A1 (phosphatidylglycerol, n-C18:1) (periplasm), no gene assigned.
- H2O + Phosphatidylglycerol (dioctadec-11-enoyl, n-C18:1) -> 1-Acyl-sn-glycero-3-phosphoglycerol (n-C18:1) + H+ + Octadecenoate (n-C18:1) in the periplasm. Phospholipase A2 (phosphatidylglycerol, n-C18:1) (periplasm), no gene assigned.
- 1-Acyl-sn-glycero-3-phosphoglycerol (n-C18:1) + H2O -> Glycerophosphoglycerol + H+ + Octadecenoate (n-C18:1) in the periplasm. Lysophospholipase L1 (2-acylglycerophosphoglycerol, n-C18:1) (periplasm), encoded by WP_047763941.1.
- H2O + Phosphatidylethanolamine (didodecanoyl, n-C12:0) -> 2-Acyl-sn-glycero-3-phosphoethanolamine (n-C12:0) + Dodecanoate (n-C12:0) + H+ in the periplasm. Phospholipase A1 (phosphatidylethanolamine, n-C12:0) (periplasm), no gene assigned.
- H2O + Phosphatidylethanolamine (ditetradecanoyl, n-C14:0) -> 2-Acyl-sn-glycero-3-phosphoethanolamine (n-C14:0) + H+ + Tetradecanoate (n-C14:0) in the periplasm. Phospholipase A1 (phosphatidylethanolamine, n-C14:0) (periplasm), no gene assigned.
- H2O + Phosphatidylethanolamine (ditetradec-7-enoyl, n-C14:1) -> 2-Acyl-sn-glycero-3-phosphoethanolamine (n-C14:1) + H+ + Tetradecenoate (n-C14:1) in the periplasm. Phospholipase A1 (phosphatidylethanolamine, n-C14:1) (periplasm), no gene assigned.
- H2O + Phosphatidylethanolamine (dihexadec-9enoyl, n-C16:1) -> 2-Acyl-sn-glycero-3-phosphoethanolamine (n-C16:1) + H+ + Hexadecenoate (n-C16:1) in the periplasm. Phospholipase A1 (phosphatidylethanolamine, n-C16:1) (periplasm), no gene assigned.
- H2O + Phosphatidylethanolamine (dioctadec-11-enoyl, n-C18:1) -> 2-Acyl-sn-glycero-3-phosphoethanolamine (n-C18:1) + H+ + Octadecenoate (n-C18:1) in the periplasm. Phospholipase A1 (phosphatidylethanolamine, n-C18:1) (periplasm), no gene assigned.
- H2O + 1,2-didodecanoyl-sn-glycerol 3-phosphate -> 1-dodecanoyl-sn-glycerol 3-phosphate + Dodecanoate (n-C12:0) + H+ in the periplasm. Phospholipase A2 (phosphatidate, n-C12:0) (periplasm) (EC 3.1.1.4), no gene assigned.
- 1-dodecanoyl-sn-glycerol 3-phosphate + H2O -> Dodecanoate (n-C12:0) + Glycerol 3-phosphate + H+ in the periplasm. Lysophospholipase L1 (2-acylglycerophosphotidate, n-C12:0) (periplasm) (EC 3.1.1.5), encoded by WP_047763941.1.
- H2O + 1,2-ditetradecanoyl-sn-glycerol 3-phosphate -> 1-tetradecanoyl-sn-glycerol 3-phosphate + H+ + Tetradecanoate (n-C14:0) in the periplasm. Phospholipase A2 (phosphatidate, n-C14:0) (periplasm) (EC 3.1.1.4), no gene assigned.
- 1-tetradecanoyl-sn-glycerol 3-phosphate + H2O -> Glycerol 3-phosphate + H+ + Tetradecanoate (n-C14:0) in the periplasm. Lysophospholipase L1 (2-acylglycerophosphotidate, n-C14:0) (periplasm) (EC 3.1.1.5), encoded by WP_047763941.1.
- H2O + 1,2-ditetradec-7-enoyl-sn-glycerol 3-phosphate -> 1-tetradec-7-enoyl-sn-glycerol 3-phosphate + H+ + Tetradecenoate (n-C14:1) in the periplasm. Phospholipase A2 (phosphatidate, n-C14:1) (periplasm) (EC 3.1.1.4), no gene assigned.
- 1-tetradec-7-enoyl-sn-glycerol 3-phosphate + H2O -> Glycerol 3-phosphate + H+ + Tetradecenoate (n-C14:1) in the periplasm. Lysophospholipase L1 (2-acylglycerophosphotidate, n-C14:1) (periplasm) (EC 3.1.1.5), encoded by WP_047763941.1.
- H2O + 1,2-dihexadecanoyl-sn-glycerol 3-phosphate -> 1-hexadecanoyl-sn-glycerol 3-phosphate + H+ + Hexadecanoate (n-C16:0) in the periplasm. Phospholipase A2 (phosphatidate, n-C16:0) (periplasm) (EC 3.1.1.4), no gene assigned.
- 1-hexadecanoyl-sn-glycerol 3-phosphate + H2O -> Glycerol 3-phosphate + H+ + Hexadecanoate (n-C16:0) in the periplasm. Lysophospholipase L1 (2-acylglycerophosphotidate, n-C16:0) (periplasm) (EC 3.1.1.5), encoded by WP_047763941.1.
- H2O + 1,2-dihexadec-9-enoyl-sn-glycerol 3-phosphate -> 1-hexadec-9-enoyl-sn-glycerol 3-phosphate + H+ + Hexadecenoate (n-C16:1) in the periplasm. Phospholipase A2 (phosphatidate, n-C16:1) (periplasm), no gene assigned.
- 1-hexadec-9-enoyl-sn-glycerol 3-phosphate + H2O -> Glycerol 3-phosphate + H+ + Hexadecenoate (n-C16:1) in the periplasm. Lysophospholipase L1 (2-acylglycerophosphotidate, n-C16:1) (periplasm), encoded by WP_047763941.1.
- H2O + 1,2-dioctadecanoyl-sn-glycerol 3-phosphate -> 1-octadecanoyl-sn-glycerol 3-phosphate + H+ + Octadecanoate (n-C18:0) in the periplasm. Phospholipase A2 (phosphatidate, n-C18:0) (periplasm) (EC 3.1.1.4), no gene assigned.
- 1-octadecanoyl-sn-glycerol 3-phosphate + H2O -> Glycerol 3-phosphate + H+ + Octadecanoate (n-C18:0) in the periplasm. Lysophospholipase L1 (2-acylglycerophosphotidate, n-C18:0) (periplasm) (EC 3.1.1.5), encoded by WP_047763941.1.
- H2O + 1,2-dioctadec-11-enoyl-sn-glycerol 3-phosphate -> 1-octadec-11-enoyl-sn-glycerol 3-phosphate + H+ + Octadecenoate (n-C18:1) in the periplasm. Phospholipase A2 (phosphatidate, n-C18:1) (periplasm), no gene assigned.
- 1-octadec-11-enoyl-sn-glycerol 3-phosphate + H2O -> Glycerol 3-phosphate + H+ + Octadecenoate (n-C18:1) in the periplasm. Lysophospholipase L1 (2-acylglycerophosphotidate, n-C18:1) (periplasm), encoded by WP_047763941.1.
- H2O + Phosphatidylethanolamine (dihexadecanoyl, n-C16:0) -> 1-Acyl-sn-glycero-3-phosphoethanolamine (n-C16:0) + H+ + Hexadecanoate (n-C16:0) in the periplasm. Phospholipase A2 (phosphatidylethanolamine, n-C16:0) (periplasm), no gene assigned.
- 1-Acyl-sn-glycero-3-phosphoethanolamine (n-C16:0) + H2O -> Sn-Glycero-3-phosphoethanolamine + H+ + Hexadecanoate (n-C16:0) in the periplasm. Lysophospholipase L1 (2-acylglycerophosphoethanolamine, n-C16:0) (periplasm), encoded by WP_047763941.1.
- H2O + Phosphatidylethanolamine (dioctadecanoyl, n-C18:0) -> 1-Acyl-sn-glycero-3-phosphoethanolamine (n-C18:0) + H+ + Octadecanoate (n-C18:0) in the periplasm. Phospholipase A2 (phosphatidylethanolamine, n-C18:0) (periplasm), no gene assigned.
- 1-Acyl-sn-glycero-3-phosphoethanolamine (n-C18:0) + H2O -> Sn-Glycero-3-phosphoethanolamine + H+ + Octadecanoate (n-C18:0) in the periplasm. Lysophospholipase L1 (2-acylglycerophosphoethanolamine, n-C18:0) (periplasm), encoded by WP_047763941.1.
- 5 H+ + 3 NADH + Sulfite -> 3 H2O + Hydrogen sulfide + 3 NAD+ in the cytosol. Sulfite reductase, no gene assigned.

Subsystem: Glycerophospholipid metabolism